# Fluorobenzoate degradation - Luteibacter aegosomatissinici
KEGG pathway laeo00364
Organism: Luteibacter aegosomatissinici (Prokaryotes > Bacteria > other Gammaproteobacteria > Luteibacter)
Projected from a reference pathway through KEGG orthologs, so not all of it need apply to this organism.
Only part of this genome's gene assignments is listed here.
Class: Metabolism > Xenobiotics biodegradation and metabolism

Reactions:
* 5-Fluoromuconolactone => 2-Maleylacetate. 5-Fluoromuconolactone + H2O <=> 2-Maleylacetate + Hydrofluoric acid (R08120, EC 3.1.1.45). Catalysed by carboxymethylenebutenolidase: L2Y97_08360.
* 4-Fluoromuconolactone => 2-Maleylacetate. 4-Fluoromuconolactone + H2O <=> 2-Maleylacetate + Hydrofluoric acid (R08121, EC 3.1.1.45). Catalysed by carboxymethylenebutenolidase: L2Y97_08360.
